Carbon fixation pathways in prokaryotes - Paenibacillus amylolyticus
KEGG pathway pamy00720
Organism: Paenibacillus amylolyticus (Prokaryotes > Bacteria > Bacilli > Paenibacillus)
Genes are placed on KEGG's reference pathway by orthology. The organism may not use every step.
Class: Metabolism > Energy metabolism

## Reactions
* Acetyl-CoA => Malonyl-CoA. ATP + Acetyl-CoA + HCO3- <=> ADP + Orthophosphate + Malonyl-CoA (R00742, EC 6.4.1.2). Catalysed by acetyl-CoA carboxylase, biotin carboxylase subunit: accC (V6668_19765); acetyl-CoA carboxylase carboxyl transferase subunit beta: accD (V6668_09820).
* Succinate <=> Fumarate. Quinone + Succinate <=> Hydroquinone + Fumarate (R02164, EC 1.3.5.1). Catalysed by succinate dehydrogenase flavoprotein subunit: sdhA (V6668_24530); succinate dehydrogenase iron-sulfur subunit: sdhB (V6668_24525).
* Fumarate <=> (S)-Malate. (S)-Malate <=> Fumarate + H2O (R01082, EC 4.2.1.2). Catalysed by fumarate hydratase, class II: fumC (V6668_17230).
* Oxaloacetate => (S)-Malate. (S)-Malate + NAD+ <=> Oxaloacetate + NADH + H+ (R00342, EC 1.1.1.37). Catalysed by malate dehydrogenase: mdh (V6668_09860).
* Succinate => Succinyl-CoA. ATP + Succinate + CoA <=> ADP + Orthophosphate + Succinyl-CoA (R00405, EC 6.2.1.5). Catalysed by succinyl-CoA synthetase alpha subunit: sucD (V6668_11350); succinyl-CoA synthetase beta subunit: sucC (V6668_11345).
* 2-Oxoglutarate => Isocitrate. Isocitrate + NADP+ <=> 2-Oxoglutarate + CO2 + NADPH + H+ (R00267, EC 1.1.1.42). Catalysed by isocitrate dehydrogenase: icd (V6668_09855).
* Isocitrate => cis-Aconitate. Isocitrate <=> cis-Aconitate + H2O (R01900, EC 4.2.1.3). Catalysed by aconitate hydratase A / 2-methylisocitrate dehydratase: acnA (V6668_03575).
* cis-Aconitate => Citrate. Citrate <=> cis-Aconitate + H2O (R01325, EC 4.2.1.3). Catalysed by aconitate hydratase A / 2-methylisocitrate dehydratase: acnA.
* Acetate => Acetyl-CoA. ATP + Acetate + CoA <=> AMP + Diphosphate + Acetyl-CoA (R00235, EC 6.2.1.1). Catalysed by acetyl-CoA synthetase: acsA (V6668_20545).
